Pyridoxal 5'-phosphate biosynthesis in Talaromyces pinophilus

Class: Cofactor biosynthesis. Proteins placed by automatic annotation (unreviewed entries).

Member: pyridoxal 5'-phosphate synthase (glutamine hydrolyzing) (EC 4.3.3.6). Genes: TCE0_018r04895 (A0A510NVQ7)
  aldehydo-D-ribose 5-phosphate + D-glyceraldehyde 3-phosphate + L-glutamine = pyridoxal 5'-phosphate + L-glutamate + phosphate + 3 H2O + H(+) [RHEA:31507]
